PRPP Biosynthesis (SMP0437533, PW453064)

Organism: Prevotella disiens FB035-09AN
Category: Metabolite Pathway / Metabolic
Propagated by homology from SMP0000926

Description
The biosynthesis of phosphoribosyl pyrophosphate begins as a product of the pentose phosphate and D-ribose 5-phosphate interaction. When catalyzed with a phosphopentomutase, the product is a ribose 1-phosphate. Ribose 1-phosphate can interact spontaneously with ATP resulting in a release of hydrogen ion, ADP and a ribose 1,5-biphosphate. Ribose 1,5-biphosphate is then phosphorylated through a ribose 1,5-bisphosphokinase resulting in the release of ADP and phosphoribosyl pyrophosphate. Phosphoribosyl pyrophosphate will then participate in the purine nucleotides de novo biosynthesis pathway. Alternatively pentose phosphate and D-ribose 5-phosphate's interaction can be phosphorylated through an ATP driven ribose-phosphate diphosphokinase resulting in a release of a hydrogen ion, an AMP and a phosphoribosyl pyrophosphate which will again participate in the purine nucleotides de novo biosynthesis pathway.

Proteins
Arylsulfatase; Guanylate kinase

Genes in the diagram
prs, HMPREF9296_0321, gmk

Compounds and other labels in the diagram
Adenosine diphosphate; Adenosine monophosphate; Adenosine triphosphate; D-Ribose 5-phosphate; Hydrogen Ion; Magnesium; Phosphate; Phosphoribosyl pyrophosphate; Ribose 1,5-bisphosphate; Ribose 1-phosphate

Reactions among these elements
1. D-Ribose 5-phosphate + Adenosine triphosphate => Hydrogen Ion + Adenosine monophosphate + Phosphoribosyl pyrophosphate; catalyst: ribose-phosphate diphosphokinase